Organism: Achromobacter xylosoxidans NBRC 15126 = ATCC 27061
Category: Metabolic
Propagated by homology from PW002091

Genes in the diagram
I6G72_19430

Compounds and other labels in the diagram
Adenosine; Adenosine monophosphate; Ammonium; Hydrogen Ion; Hypoxanthine; Inosine; NAD; NADH; NAD  H+; Phosphate; Protein; Ribose 1-phosphate; Uric acid; Water; Xanthine

Summary
The degradation of of adenosine nucleotides starts with AMP reacting with water through a nucleoside monophosphate phosphatase results in the release of phosphate and a adenosine. Adenosine reacts with water and hydrogen ion through an adenosine deaminase resulting in the release of ammonium and a inosine. Inosine reacts with phosphate through a inosine phosphorylase resulting in the release of an alpha-D-ribose-1-phosphate and an hypoxanthine. Hypoxanthine reacts with a water molecule and a NAD molecule through an hypoxanthine hydroxylase resulting in the release of an hydrogen ion, an NADH and a xanthine. Xanthine in turn is degraded by reacting with a water molecule and a NAD through xanthine NAD oxidoreductase resulting in the release of NADH, a hydrogen ion and urate.

Pathway: Adenosine Nucleotides Degradation (PW527835)